A KEGG organism pathway
Organism: Leptotrichia wadei (Prokaryotes > Bacteria > Fusobacteriota > Leptotrichia)
Derived from the reference map by orthology, which does not show that the pathway is active here.
Only part of this genome's gene assignments is listed here.

[Reaction sequence 1 (genes listed for only part of it)]
1. Malonyl-[acyl-carrier protein] => Malonyl-[acp] methyl ester. Reaction R09543.
2. Malonyl-[acp] methyl ester => 3-Ketoglutaryl-[acp] methyl ester. Malonyl-[acp] methyl ester + Malonyl-[acyl-carrier protein] <=> 3-Ketoglutaryl-[acp] methyl ester + CO2 + Acyl-carrier protein (R10115, EC 2.3.1.179). Catalysed by 3-oxoacyl-[acyl-carrier-protein] synthase II: fabF (JCM16777_1117).
3. 3-Ketoglutaryl-[acp] methyl ester => 3-Hydroxyglutaryl-[acp] methyl ester. 3-Ketoglutaryl-[acp] methyl ester + NADPH + H+ <=> 3-Hydroxyglutaryl-[acp] methyl ester + NADP+ (R10116, EC 1.1.1.100). Catalysed by 3-oxoacyl-[acyl-carrier protein] reductase: JCM16777_0553, JCM16777_1757.
4. 3-Hydroxyglutaryl-[acp] methyl ester => Enoylglutaryl-[acp] methyl ester. 3-Hydroxyglutaryl-[acp] methyl ester <=> Enoylglutaryl-[acp] methyl ester + H2O (R10117, EC 4.2.1.59). Catalysed by 3-hydroxyacyl-[acyl-carrier-protein] dehydratase: fabZ (JCM16777_1366).
5. Enoylglutaryl-[acp] methyl ester => Glutaryl-[acp] methyl ester. Reaction R10118.
6. Glutaryl-[acp] methyl ester => 3-Ketopimeloyl-[acp] methyl ester. Glutaryl-[acp] methyl ester + Malonyl-[acyl-carrier protein] <=> 3-Ketopimeloyl-[acp] methyl ester + CO2 + Acyl-carrier protein (R10119, EC 2.3.1.179). Catalysed by 3-oxoacyl-[acyl-carrier-protein] synthase II: fabF.
7. 3-Ketopimeloyl-[acp] methyl ester => 3-Hydroxypimeloyl-[acp] methyl ester. 3-Ketopimeloyl-[acp] methyl ester + NADPH + H+ <=> 3-Hydroxypimeloyl-[acp] methyl ester + NADP+ (R10120, EC 1.1.1.100). Catalysed by 3-oxoacyl-[acyl-carrier protein] reductase: JCM16777_0553, JCM16777_1757.
8. 3-Hydroxypimeloyl-[acp] methyl ester => Enoylpimeloyl-[acp] methyl ester. 3-Hydroxypimeloyl-[acp] methyl ester <=> Enoylpimeloyl-[acp] methyl ester + H2O (R10121, EC 4.2.1.59). Catalysed by 3-hydroxyacyl-[acyl-carrier-protein] dehydratase: fabZ.
9. Enoylpimeloyl-[acp] methyl ester => Pimeloyl-[acyl-carrier protein] methyl ester. Reaction R10122.
10. Pimeloyl-[acyl-carrier protein] methyl ester => Pimeloyl-[acyl-carrier protein]. Reaction R09725.

[Further reactions]
  Dethiobiotin => Biotin. Dethiobiotin + Sulfur donor + 2 S-Adenosyl-L-methionine + 2 e- + 2 H+ <=> Biotin + 2 L-Methionine + 2 5'-Deoxyadenosine (R01078, EC 2.8.1.6). Catalysed by biotin synthase: JCM16777_0999.
  Biotin => Biotinyl-5'-AMP. ATP + Biotin <=> Diphosphate + Biotinyl-5'-AMP (R01074, EC 6.3.4.15). Catalysed by BirA family transcriptional regulator, biotin operon repressor / biotin---[acetyl-CoA-carboxylase] ligase: JCM16777_0143, JCM16777_0152.
  Biotinyl-5'-AMP => Holo-[carboxylase]. Biotinyl-5'-AMP + Apo-[carboxylase] <=> AMP + Holo-[carboxylase] (R05145, EC 6.3.4.15). Catalysed by BirA family transcriptional regulator, biotin operon repressor / biotin---[acetyl-CoA-carboxylase] ligase: JCM16777_0143, JCM16777_0152.

This pathway is Biotin metabolism - Leptotrichia wadei.
KEGG pathway lwd00780
Class: Metabolism > Metabolism of cofactors and vitamins
